EMBL GEMs Geodermatophilus obscurus DSM 43160: Redox Metabolism
Organism: Geodermatophilus obscurus DSM 43160
5 reactions and 5 genes.
The model file names no subsystems; reactions are grouped by the subsystem or pathway that their identifiers have in BiGG, VMH, KEGG or MetaCyc, so a group may be only a fragment of its pathway.

reaction | equation | compartment | EC | gene rule | PMID
ALDD1: Aldehyde dehydrogenase  formaldehyde  NAD | Formaldehyde + H2O + NAD+ -> Formate + 2 H+ + NADH | cytosol | 1.2.1.46 | WP_012948221.1 or WP_012950723.1 or WP_041242614.1 | -
FORMCOAL | ATP + CoA + Formate -> AMP + Formyl-CoA + Diphosphate | cytosol | - | - | -
FCOAH2: Formyl coa hydrolase | Formyl-CoA + H2O -> CoA + Formate + H+ | cytosol | 3.1.2.10 | WP_012949245.1 | -
BMNMSHS | Mycothiol (reduced) + Bimane -> 2 H+ + Bimane conjugated mycothiol (mtb) | cytosol | - | - | -
CIGAMS: Cys-1D-myo-inositol 2-deoxy-D-glucopyranoside synthase | ATP + L-Cysteine + 1D-myo-inositol 2-deoxy-D-glucopyranoside -> AMP + 2 H+ + Diphosphate + Cys-1D-myo-inositol 2-deoxy-D-glucopyranoside | cytosol | - | WP_012948736.1 | -

Genes: WP_012948221.1, WP_012950723.1, WP_041242614.1, WP_012948736.1, WP_012949245.1